One subsystem of EMBL GEMs Bacillus farraginis DSM 16013, a genome-scale metabolic model of Bacillus farraginis DSM 16013: 3 reactions and 2 genes.
The model file names no subsystems; reactions are grouped by the subsystem or pathway that their identifiers have in BiGG, VMH, KEGG or MetaCyc, so a group may be only a fragment of its pathway.

1. Betaine-homocysteine S-methyltransferase, EC 2.1.1.5
   Glycine betaine + L-Homocysteine → L-Methionine + N,N-Dimethylglycine  (cytosol)

2. DMGDH
   FAD + H2O + N,N-Dimethylglycine ⇌ FADH2 + Formaldehyde + Sarcosine  (cytosol)

3. Glycine-cleavage complex, EC 1.4.4.2
   Glycine + H+ + Lipoylprotein → CO2 + S Aminomethyldihydrolipoylprotein  (cytosol)
   Genes: WP_058002195.1 and WP_058002196.1

Genes: WP_058002195.1, WP_058002196.1

Subsystem: Glycine, serine and threonine metabolism